MapMan bin: Chromatin organisation > post-translational histone modification > histone deacetylation > HD1 histone deacetylase family > class-III histone deacetylase
Species: Cardamine hirsuta
Database: MapMan bin assignment (PLAZA 5.0)
Identifier: 12.3.2.1.3
Parent bin: Chromatin organisation > post-translational histone modification > histone deacetylation > HD1 histone deacetylase family

Genes assigned to this bin (1):
- CARHR187290
